Non-alcoholic fatty liver disease - Suncus etruscus (white-toothed pygmy shrew)
KEGG pathway setr04932
Organism: Suncus etruscus (white-toothed pygmy shrew) (Eukaryotes > Animals > Mammals > Eulipotyphla)
Projected from a reference pathway through KEGG orthologs, so not all of it need apply to this organism.
Class: Human Diseases > Endocrine and metabolic disease

Non-alcoholic fatty liver disease (NAFLD) represents a spectrum ranging from simple steatosis to more severe steatohepatitis with hepatic inflammation and fibrosis, known as nonalcoholic steatohepatitis (NASH). NASH may further lead to cirrhosis and hepatocellular carcinoma (HCC). This map shows a stage-dependent progression of NAFLD. In the first stage of NAFLD, excess lipid accumulation has been demonstrated. The main cause is the induction of insulin resistance, which leads to a defect in insulin suppression of free fatty acids (FAAs) disposal. In addition, two transcription factors, SREBP-1c and PPAR-alpha, activate key enzymes of lipogenesis and increase the synthesis of FAAs in liver. In the second stage, as a consequence of the progression to NASH, the production of reactive oxygen species (ROS) is enhanced due to oxidation stress through mitochondrial beta-oxidation of fatty acids and endoplamic reticulum (ER) stress, leading to lipid peroxidation. The lipid peroxidation can further cause the production of cytokines (Fas ligand, TNF-alpha, IL-8 and TGF), promoting cell death, inflammation and fibrosis. The activation of JNK, which is induced by ER stress, TNF-alpha and FAAs, is also associated with NAFLD progression. Increased JNK promotes cytokine production and initiation of HCC.

[Interactions and regulation (reference wiring, genes placed by orthology)]
* TNF activates TNFRSF1A.
* TNFRSF1A indirectly activates NFKB1/RELA.
* INS activates INSR.
* INSR activates IRS1/IRS2.
* IRS1/IRS2 activates PIK3CD group (PIK3CD, PIK3CB, PIK3CA, PIK3R1, PIK3R3, PIK3R2).
* PIK3CD group indirectly activates AKT3/AKT2/AKT1.
* AKT3/AKT2/AKT1 inhibits GSK3A/GSK3B by phosphorylation.
* IL6R indirectly induces expression of SOCS3.
* SOCS3 inhibits IRS1/IRS2.
* LEP activates LEPR.
* LEPR indirectly activates PRKAA1 group (PRKAA1, PRKAA2, PRKAB2, PRKAB1, PRKAG3, PRKAG2, PRKAG1).
* D-Glucose activates MLXIP/MLX/MLXIPL.
* MLXIP/MLX/MLXIPL induces expression of PKLR.
* NR1H3 binds RXRA.
* The complex of NR1H3 + RXRA induces expression of SREBF1.
* ADIPOQ activates ADIPOR1 group (ADIPOR1, ADIPOR2, 125999227 [ADIPOR], 126007266 [ADIPOR]).
* ADIPOQ indirectly activates PPARA.
* ADIPOR1 group indirectly activates PRKAA1 group.
* PPARA binds RXRA.
* Fatty acid indirectly activates PPARA, CDC42 group (CDC42, 125994825 [CDC42], 125998704 [CDC42], 126018299 [CDC42], 126024665 [CDC42], 126028736 [CDC42]), RAC1, TNF, ERN1 and EIF2AK3.
* TNF indirectly activates MAPK9/MAPK10/MAPK8.
* MAPK9/MAPK10/MAPK8 activates ITCH by phosphorylation.
* ITCH indirectly activates CASP8.
* CASP8 activates BID.
* BID indirectly activates 126002106 [CYC] group (126002106 [CYC], 126009755 [CYC], 126013516 [CYC], 126015739 [CYC], 126016071 [CYC], 126020038 [CYC], 126020042 [CYC], 126024011 [CYC], 126031102 [CYC]).
* 126002106 [CYC] group indirectly activates 126006887 [CASP3]/126007206 [CASP3]/126007207 [CASP3] and CASP7/126033458 [CASP7].
* RAC1 activates MAP3K11.
* MAP3K11 indirectly activates MAPK9/MAPK10/MAPK8.
* MAPK9/MAPK10/MAPK8 activates FOS/JUN.
* CDC42 group activates MAP3K11.
* EIF2AK3 phosphorylates EIF2S1.
* EIF2S1 activates ATF4.
* ATF4 activates DDIT3.
* DDIT3 activates BCL2L11.
* BCL2L11 activates BAX.
* ERN1 activates TRAF2 and XBP1.
* XBP1 induces expression of CEBPA.
* TRAF2 activates MAP3K5 and IKBKB.
* MAP3K5 activates MAPK9/MAPK10/MAPK8.
* IKBKB activates NFKB1/RELA.
* NFKB1/RELA induces expression of IL1A/IL1B and TNF.

[Genes]
* 125994825: cell division control protein 42 homolog [K04393]
* NDUFB8 (125994826): NADH dehydrogenase [ubiquinone] 1 beta subcomplex subunit 8, mitochondrial [K03964]
* 125994849: cytochrome c oxidase subunit 7a [K02270]
* CASP7 (125994946): caspase-7 [K04397; EC 3.4.22.60]
* TNF (125996221): tumor necrosis factor [K03156]
* MAPK14 (125996324): mitogen-activated protein kinase 14 isoform X1 [K04441; EC 2.7.11.24]
* MAPK13 (125996366): mitogen-activated protein kinase 13 [K04441; EC 2.7.11.24]
* 125996596: NADH dehydrogenase (ubiquinone) 1 alpha subcomplex subunit 1 [K03945]
* 125997212: ubiquinol-cytochrome c reductase cytochrome c1 subunit [K00413]
* NDUFB9 (125997374): NADH dehydrogenase [ubiquinone] 1 beta subcomplex subunit 9 [K03965]
* 125997442: cytochrome c oxidase subunit 7a [K02270]
* PPARG (125998082): peroxisome proliferator-activated receptor gamma [K08530]
* 125998124: NADH dehydrogenase (ubiquinone) 1 beta subcomplex subunit 11 [K11351]
* 125998229: cytochrome c oxidase subunit 7c [K02272]
* 125998704: cell division control protein 42 homolog [K04393]
* 125999227: adiponectin receptor [K07297]
* NDUFB11 (125999297): NADH dehydrogenase [ubiquinone] 1 beta subcomplex subunit 11, mitochondrial [K11351]
* 125999312: cytochrome c oxidase subunit 7b [K02271]
* NDUFA1 (125999564): NADH dehydrogenase [ubiquinone] 1 alpha subcomplex subunit 1 [K03945]
* PRKAA1 (126000044): LOW QUALITY PROTEIN: 5'-AMP-activated protein kinase catalytic subunit alpha-1 [K07198; EC 2.7.11.31]
* 126000573: ubiquinol-cytochrome c reductase subunit 7 [K00417]
* 126000749: cytochrome c oxidase subunit 6a [K02266]
* SDHA (126000779): succinate dehydrogenase [ubiquinone] flavoprotein subunit, mitochondrial isoform X1 [K00234; EC 1.3.5.1]
* NDUFS6 (126000803): NADH dehydrogenase [ubiquinone] iron-sulfur protein 6, mitochondrial [K03939]
* NDUFB10 (126000917): NADH dehydrogenase [ubiquinone] 1 beta subcomplex subunit 10 isoform X1 [K03966]
* NDUFS4 (126000955): NADH dehydrogenase [ubiquinone] iron-sulfur protein 4, mitochondrial [K03937]
* 126000959: cytochrome c oxidase subunit 7a [K02270]
* 126000960: succinate dehydrogenase [ubiquinone] iron-sulfur subunit, mitochondrial-like [K00235; EC 1.3.5.1]
* MLXIP (126001053): MLX-interacting protein [K09113]
* IRS1 (126001122): insulin receptor substrate 1 [K16172]
* PIK3R1 (126001552): LOW QUALITY PROTEIN: phosphatidylinositol 3-kinase regulatory subunit alpha [K02649]
* PRKAG3 (126001663): 5'-AMP-activated protein kinase subunit gamma-3 [K07200]
* 126001695: cytochrome c oxidase subunit 6a [K02266]
* 126001808: NADH dehydrogenase (ubiquinone) 1 alpha subcomplex subunit 5 [K03949]
* COXFA4 (126002018): cytochrome c oxidase subunit NDUFA4 [K03948]
* 126002106: cytochrome c [K08738]
* 126003496: cytochrome c oxidase subunit 7a [K02270]
* NDUFB1 (126003626): NADH dehydrogenase [ubiquinone] 1 beta subcomplex subunit 1 [K03957]
* NDUFV2 (126003788): NADH dehydrogenase [ubiquinone] flavoprotein 2, mitochondrial [K03943; EC 7.1.1.2]
* NDUFC1 (126003827): NADH dehydrogenase [ubiquinone] 1 subunit C1, mitochondrial [K03967]
* FOS (126004042): protein c-Fos [K04379]
* EIF2S1 (126004063): eukaryotic translation initiation factor 2 subunit 1 [K03237]
* ADIPOR1 (126004198): adiponectin receptor protein 1 [K07297]
* 126004362: cytochrome c oxidase subunit 7c [K02272]
* 126004572: cytochrome c oxidase subunit 7a [K02270]
* NDUFA5 (126005441): NADH dehydrogenase [ubiquinone] 1 alpha subcomplex subunit 5 [K03949]
* PPARA (126006180): peroxisome proliferator-activated receptor alpha [K07294]
* MAPK11 (126006273): mitogen-activated protein kinase 11 [K04441; EC 2.7.11.24]
* ATF4 (126006324): cyclic AMP-dependent transcription factor ATF-4 [K04374]
* NDUFA6 (126006336): NADH dehydrogenase [ubiquinone] 1 alpha subcomplex subunit 6 [K03950]
* 126006354: cytochrome c oxidase subunit 7c [K02272]
* MAPK12 (126006370): mitogen-activated protein kinase 12 [K04441; EC 2.7.11.24]
* IKBKB (126006407): inhibitor of nuclear factor kappa-B kinase subunit beta isoform X1 [K07209; EC 2.7.11.10]
* NDUFA9 (126006582): NADH dehydrogenase [ubiquinone] 1 alpha subcomplex subunit 9, mitochondrial [K03953]
* SDHB (126006611): succinate dehydrogenase [ubiquinone] iron-sulfur subunit, mitochondrial [K00235; EC 1.3.5.1]
* 126006650: ubiquinol-cytochrome c reductase subunit 6 [K00416]
* 126006652: ubiquinol-cytochrome c reductase subunit 6 [K00416]
* 126006887: caspase-3-like [K02187; EC 3.4.22.56]
* TNFRSF1A (126006951): LOW QUALITY PROTEIN: tumor necrosis factor receptor superfamily member 1A [K03158]
* 126007206: caspase-3-like [K02187; EC 3.4.22.56]
* 126007207: caspase-3-like [K02187; EC 3.4.22.56]
* 126007266: adiponectin receptor [K07297]
* NDUFA8 (126008808): NADH dehydrogenase [ubiquinone] 1 alpha subcomplex subunit 8 [K03952]
* NDUFA10 (126008957): NADH dehydrogenase [ubiquinone] 1 alpha subcomplex subunit 10, mitochondrial [K03954]
* NDUFB3 (126008988): NADH dehydrogenase [ubiquinone] 1 beta subcomplex subunit 3 [K03959]
* 126008992: cytochrome c oxidase subunit 6b [K02267]
* NDUFS1 (126009006): LOW QUALITY PROTEIN: NADH-ubiquinone oxidoreductase 75 kDa subunit, mitochondrial [K03934; EC 7.1.1.2]
* CASP8 (126009008): caspase-8 [K04398; EC 3.4.22.61]
* 126009211: NADH dehydrogenase (ubiquinone) 1 alpha subcomplex subunit 12 [K11352]
* TRAF2 (126009254): TNF receptor-associated factor 2 [K03173; EC 2.3.2.27]
* 126009491: ubiquinol-cytochrome c reductase subunit 7 [K00417]
* 126009498: cytochrome c oxidase subunit 6c [K02268]
* RXRA (126009545): retinoic acid receptor RXR-alpha [K08524]
* NDUFB6 (126009692): NADH dehydrogenase [ubiquinone] 1 beta subcomplex subunit 6 [K03962]
* 126009755: cytochrome c [K08738]
* 126010787: NADH dehydrogenase (ubiquinone) 1 subunit C1 [K03967]
* 126010821: NADH dehydrogenase (ubiquinone) 1 alpha subcomplex subunit 4 [K03948]
* JUN (126010979): transcription factor Jun [K04448]
* PRKAA2 (126010983): LOW QUALITY PROTEIN: 5'-AMP-activated protein kinase catalytic subunit alpha-2 [K07198; EC 2.7.11.31]
* PIK3R3 (126011086): phosphatidylinositol 3-kinase regulatory subunit gamma isoform X1 [K02649]
* CDC42 (126011308): cell division control protein 42 homolog isoform X1 [K04393]
* 126011325: succinate dehydrogenase (ubiquinone) membrane anchor subunit [K00237]
* NDUFS5 (126011360): NADH dehydrogenase [ubiquinone] iron-sulfur protein 5 [K03938]
* 126011371: ubiquinol-cytochrome c reductase subunit 6 [K00416]
* 126011378: NADH dehydrogenase (ubiquinone) 1 beta subcomplex subunit 1 [K03957]
* 126011490: NADH dehydrogenase (ubiquinone) 1 alpha subcomplex subunit 1 [K03945]
* PIK3CD (126011501): phosphatidylinositol 4,5-bisphosphate 3-kinase catalytic subunit delta isoform [K00922; EC 2.7.1.153]
* LEPR (126011639): leptin receptor [K05062]
* LEP (126011924): leptin [K05424]
* ADIPOQ (126011986): adiponectin [K07296]
* PIK3CB (126012035): phosphatidylinositol 4,5-bisphosphate 3-kinase catalytic subunit beta isoform [K00922; EC 2.7.1.153]
* PIK3CA (126012036): phosphatidylinositol 4,5-bisphosphate 3-kinase catalytic subunit alpha isoform [K00922; EC 2.7.1.153]
* NDUFB2 (126012058): LOW QUALITY PROTEIN: NADH dehydrogenase [ubiquinone] 1 beta subcomplex subunit 2, mitochondrial [K03958]
* NDUFB5 (126012094): NADH dehydrogenase [ubiquinone] 1 beta subcomplex subunit 5, mitochondrial [K03961]
* NDUFC2 (126013264): NADH dehydrogenase [ubiquinone] 1 subunit C2 [K03968]
* AKT3 (126013417): RAC-gamma serine/threonine-protein kinase isoform X1 [K04456; EC 2.7.11.1]
* 126013516: cytochrome c [K08738]
* 126013519: NADH dehydrogenase (ubiquinone) 1 subunit C1 [K03967]
* 126013605: cytochrome c oxidase subunit 6c [K02268]
* SREBF1 (126013653): sterol regulatory element-binding protein 1 isoform X1 [K07197]
* SOCS3 (126013658): suppressor of cytokine signaling 3 [K04696]
* 126013793: NADH dehydrogenase (ubiquinone) 1 subunit C2 [K03968]
* 126013804: cytochrome c oxidase subunit 7a [K02270]
* 126014052: ubiquinol-cytochrome c reductase core subunit 1 [K00414]
* SDHC (126014166): succinate dehydrogenase cytochrome b560 subunit, mitochondrial [K00236]
* NDUFS2 (126014170): NADH dehydrogenase [ubiquinone] iron-sulfur protein 2, mitochondrial [K03935; EC 7.1.1.2]
* PRKAG2 (126014825): 5'-AMP-activated protein kinase subunit gamma-2 isoform X1 [K07200]
* 126015454: NADH dehydrogenase (ubiquinone) 1 alpha subcomplex subunit 6 [K03950]
* IRS2 (126015552): insulin receptor substrate 2 [K07187]
* MAPK9 (126015663): mitogen-activated protein kinase 9 isoform X1 [K04440; EC 2.7.11.24]
* 126015739: cytochrome c [K08738]
* 126015850: NADH dehydrogenase (ubiquinone) Fe-S protein 6 [K03939]
* 126015993: cytochrome c oxidase subunit 5a [K02264]
* 126016071: cytochrome c [K08738]
* 126016123: cytochrome c oxidase subunit 7a [K02270]
* SDHD (126016153): succinate dehydrogenase [ubiquinone] cytochrome b small subunit, mitochondrial [K00237]
* ERN1 (126016565): serine/threonine-protein kinase/endoribonuclease IRE1 [K08852; EC 2.7.11.1, 3.1.26.-]
* ITCH (126017286): E3 ubiquitin-protein ligase Itchy homolog isoform X1 [K05632; EC 2.3.2.26]
* 126017461: cytochrome c oxidase subunit 4 [K02263]
* NDUFS3 (126017831): NADH dehydrogenase [ubiquinone] iron-sulfur protein 3, mitochondrial [K03936; EC 7.1.1.2]
* 126017903: cytochrome c oxidase subunit 7a [K02270]
* NR1H3 (126017928): oxysterols receptor LXR-alpha [K08536]
* 126018017: cytochrome c oxidase subunit 7c [K02272]
* MAP3K11 (126018025): mitogen-activated protein kinase kinase kinase 11 [K04419; EC 2.7.11.25]
* 126018299: cell division control protein 42 homolog [K04393]
* MLX (126018732): max-like protein X isoform X1 [K09113]
* NDUFV1 (126018795): NADH dehydrogenase [ubiquinone] flavoprotein 1, mitochondrial [K03942; EC 7.1.1.2]
* 126018992: ubiquinol-cytochrome c reductase subunit 8 [K00418]
* RELA (126019025): transcription factor p65 [K04735]
* NDUFS8 (126019082): NADH dehydrogenase [ubiquinone] iron-sulfur protein 8, mitochondrial [K03941; EC 7.1.1.2]
* INS (126019098): insulin [K04526]
* 126020038: cytochrome c [K08738]
* 126020042: cytochrome c [K08738]
* 126020094: cytochrome c oxidase subunit 7b [K02271]
* IL6R (126020133): interleukin-6 receptor subunit alpha [K05055]
* PKLR (126020141): pyruvate kinase PKLR [K12406; EC 2.7.1.40]
* PRKAB2 (126020754): 5'-AMP-activated protein kinase subunit beta-2 [K07199]
* NDUFA12 (126021964): NADH dehydrogenase [ubiquinone] 1 alpha subcomplex subunit 12 [K11352]
* DDIT3 (126022241): DNA damage-inducible transcript 3 protein [K04452]
* COXFA4L2 (126022243): NADH dehydrogenase [ubiquinone] 1 alpha subcomplex subunit 4-like 2 [K03948]
* ADIPOR2 (126022342): adiponectin receptor protein 2 [K07297]
* 126022354: cytochrome c oxidase subunit 6b [K02267]
* PRKAG1 (126022562): 5'-AMP-activated protein kinase subunit gamma-1 [K07200]
* BID (126022683): BH3-interacting domain death agonist [K04726]
* 126022760: cytochrome c oxidase subunit 7a [K02270]
* COX7A2L (126023893): cytochrome c oxidase subunit 7a [K02270]
* 126023898: NADH dehydrogenase (ubiquinone) 1 beta subcomplex subunit 9 [K03965]
* IL1A (126023995): interleukin-1 alpha [K04383]
* BCL2L11 (126023999): bcl-2-like protein 11 [K16341]
* 126024011: cytochrome c [K08738]
* IL1B (126024019): interleukin-1 beta [K04519]
* 126024081: LOW QUALITY PROTEIN: succinate dehydrogenase [ubiquinone] iron-sulfur subunit, mitochondrial-like [K00235; EC 1.3.5.1]
* 126024439: cytochrome c oxidase subunit 5b [K02265]
* EIF2AK3 (126024479): eukaryotic translation initiation factor 2-alpha kinase 3 [K08860; EC 2.7.11.1]
* 126024665: LOW QUALITY PROTEIN: cell division control protein 42 homolog [K04393]
* NDUFV3 (126025659): NADH dehydrogenase [ubiquinone] flavoprotein 3, mitochondrial [K03944]
* 126026123: NADH dehydrogenase (ubiquinone) 1 beta subcomplex subunit 2 [K03958]
* GSK3B (126026205): glycogen synthase kinase-3 beta isoform X1 [K03083; EC 2.7.11.26]
* NDUFB4 (126026233): NADH dehydrogenase [ubiquinone] 1 beta subcomplex subunit 4 [K03960]
* NDUFA2 (126027062): LOW QUALITY PROTEIN: NADH dehydrogenase [ubiquinone] 1 alpha subcomplex subunit 2 [K03946]
* BAX (126027215): apoptosis regulator BAX isoform X1 [K02159]
* 126027263: cytochrome b-c1 complex subunit Rieske, mitochondrial [K00411; EC 7.1.1.8]
* 126027455: succinate dehydrogenase (ubiquinone) membrane anchor subunit [K00237]
* NFKB1 (126027544): nuclear factor NF-kappa-B p105 subunit [K02580]
* CEBPA (126027634): CCAAT/enhancer-binding protein alpha [K09055]
* 126027685: cytochrome c oxidase subunit 6b [K02267]
* 126027687: cytochrome c oxidase subunit 7a [K02270]
* 126027782: cytochrome c oxidase subunit 4 [K02263]
* 126027799: ubiquinol-cytochrome c reductase subunit 8 [K00418]
* 126027939: NADH dehydrogenase (ubiquinone) Fe-S protein 5 [K03938]
* 126028075: cytochrome c oxidase subunit 6b [K02267]
* NDUFA3 (126028076): NADH dehydrogenase [ubiquinone] 1 alpha subcomplex subunit 3 [K03947]
* GSK3A (126028132): glycogen synthase kinase-3 alpha [K08822; EC 2.7.11.26]
* AKT2 (126028133): RAC-beta serine/threonine-protein kinase [K04456; EC 2.7.11.1]
* TGFB1 (126028183): transforming growth factor beta-1 proprotein [K13375]
* 126028736: LOW QUALITY PROTEIN: cell division control protein 42 homolog [K04393]
* MLXIPL (126029560): carbohydrate-responsive element-binding protein [K09113]
* NDUFS7 (126029640): NADH dehydrogenase [ubiquinone] iron-sulfur protein 7, mitochondrial isoform X1 [K03940; EC 7.1.1.2]
* 126029650: ubiquinol-cytochrome c reductase subunit 10 [K00420]
* MAP3K5 (126029694): mitogen-activated protein kinase kinase kinase 5 [K04426; EC 2.7.11.25]
* NDUFA11 (126029752): NADH dehydrogenase [ubiquinone] 1 alpha subcomplex subunit 11 [K03956]
* PIK3R2 (126030200): phosphatidylinositol 3-kinase regulatory subunit beta [K02649]
* NDUFA13 (126030311): NADH dehydrogenase [ubiquinone] 1 alpha subcomplex subunit 13 [K11353]
* RAC1 (126030488): ras-related C3 botulinum toxin substrate 1 isoform X1 [K04392]
* NDUFB7 (126030545): NADH dehydrogenase [ubiquinone] 1 beta subcomplex subunit 7 [K03963]
* PRKAB1 (126030640): 5'-AMP-activated protein kinase subunit beta-1 [K07199]
* 126030676: ubiquinol-cytochrome c reductase subunit 9 [K00419]
* XBP1 (126030755): LOW QUALITY PROTEIN: X-box-binding protein 1 [K09027]
* NDUFAB1 (126030966): acyl carrier protein, mitochondrial [K03955]
* 126030981: cytochrome c oxidase subunit 6a [K02266]
* 126031102: cytochrome c [K08738]
* INSR (126031127): insulin receptor [K04527; EC 2.7.10.1]
* NDUFA7 (126031189): NADH dehydrogenase [ubiquinone] 1 alpha subcomplex subunit 7 isoform X1 [K03951]
* 126031235: ubiquinol-cytochrome c reductase core subunit 2 [K00415]
* MAPK10 (126032054): mitogen-activated protein kinase 10 isoform X1 [K04440; EC 2.7.11.24]
* CXCL8 (126032265): interleukin-8 [K10030]
* AKT1 (126033346): RAC-alpha serine/threonine-protein kinase [K04456; EC 2.7.11.1]
* 126033458: caspase-7-like [K04397; EC 3.4.22.60]
* 126033572: cytochrome P450 family 2 subfamily E1 [K07415; EC 1.14.14.-]
* MAPK8 (126033690): mitogen-activated protein kinase 8 isoform X1 [K04440; EC 2.7.11.24]

[Compounds on the reference map, across all species]
D-Glucose; Fatty acid

[Diseases]
* Non-alcoholic fatty liver disease (H01333)

[Related pathways]
* Fatty acid biosynthesis; Oxidative phosphorylation; PPAR signaling pathway; Protein processing in endoplasmic reticulum; PI3K-Akt signaling pathway; Apoptosis; TNF signaling pathway; Adipocytokine signaling pathway; Type II diabetes mellitus
